Pathway: Porphyrin metabolism - Clostridium argentinense
KEGG pathway carg00860
Organism: Clostridium argentinense (Prokaryotes > Bacteria > Clostridia > Clostridium)
Projected from a reference pathway through KEGG orthologs, so not all of it need apply to this organism.
Class: Metabolism > Metabolism of cofactors and vitamins

## Cobalamin biosynthesis, anaerobic, uroporphyrinogen III => sirohydrochlorin => cobyrinate a,c-diamide (module M00924, complete in this genome)
(1) Uroporphyrinogen III => Precorrin 2. 2 S-Adenosyl-L-methionine + Uroporphyrinogen III <=> 2 S-Adenosyl-L-homocysteine + Precorrin 2 (R03194, EC 2.1.1.107). Catalysed by uroporphyrinogen III methyltransferase / synthase: RSJ17_10355.
(2) Precorrin 2 => Sirohydrochlorin. Precorrin 2 + NAD+ <=> Sirohydrochlorin + NADH + H+ (R03947, EC 1.3.1.76). Catalysed by precorrin-2 dehydrogenase: RSJ17_10345.
(3) Sirohydrochlorin => Cobalt-sirohydrochlorin. Sirohydrochlorin + Cobalt ion <=> Cobalt-sirohydrochlorin + 2 H+ (R05807, EC 4.99.1.3). Catalysed by sirohydrochlorin cobaltochelatase: RSJ17_10420.
(4) Cobalt-sirohydrochlorin => Cobalt-factor III. Cobalt-sirohydrochlorin + S-Adenosyl-L-methionine <=> Cobalt-factor III + S-Adenosyl-L-homocysteine (R05808, EC 2.1.1.151). Catalysed by precorrin-2/cobalt-factor-2 C20-methyltransferase: RSJ17_10390.
(5) Cobalt-factor III => Cobalt-precorrin 4. S-Adenosyl-L-methionine + Cobalt-factor III + Reduced acceptor <=> S-Adenosyl-L-homocysteine + Cobalt-precorrin 4 + Acceptor (R11580, EC 2.1.1.272). Catalysed by precorrin-3B C17-methyltransferase / cobalt-factor III methyltransferase: RSJ17_10405.
(6) Cobalt-precorrin 4 => Cobalt-precorrin 5A. Cobalt-precorrin 4 + S-Adenosyl-L-methionine <=> Cobalt-precorrin 5A + S-Adenosyl-L-homocysteine (R05810, EC 2.1.1.271). Catalysed by precorrin-4/cobalt-precorrin-4 C11-methyltransferase: RSJ17_10395.
(7) Cobalt-precorrin 5A => Cobalt-precorrin 5B. Cobalt-precorrin 5A + H2O <=> Cobalt-precorrin 5B + Acetaldehyde (R07772, EC 3.7.1.12). Catalysed by cobalt-precorrin 5A hydrolase: RSJ17_10400.
(8) Cobalt-precorrin 5B => Cobalt-precorrin 6. Cobalt-precorrin 5B + S-Adenosyl-L-methionine <=> Cobalt-precorrin 6 + S-Adenosyl-L-homocysteine (R07773, EC 2.1.1.195). Catalysed by cobalt-precorrin-5B (C1)-methyltransferase: RSJ17_10375.
(9) Cobalt-precorrin 6 => Cobalt-dihydro-precorrin 6. Cobalt-precorrin 6 + NADH + H+ <=> Cobalt-dihydro-precorrin 6 + NAD+ (R05812, EC 1.3.1.106). Catalysed by precorrin-6A/cobalt-precorrin-6A reductase: RSJ17_10410.
(10) Cobalt-dihydro-precorrin 6 => Cobalt-precorrin 7. Cobalt-dihydro-precorrin 6 + S-Adenosyl-L-methionine <=> Cobalt-precorrin 7 + S-Adenosyl-L-homocysteine + CO2 (R07774, EC 2.1.1.196). Catalysed by cobalt-precorrin-6B (C15)-methyltransferase: RSJ17_10385.
(11) Cobalt-precorrin 7 => Cobalt-precorrin 8. Cobalt-precorrin 7 + S-Adenosyl-L-methionine <=> Cobalt-precorrin 8 + S-Adenosyl-L-homocysteine (R07775, EC 2.1.1.289). Catalysed by cobalt-precorrin-7 (C5)-methyltransferase: RSJ17_10380.
(12) Cobalt-precorrin 8 <=> Cobyrinate (R05814, EC 5.4.99.60). Catalysed by precorrin-8X/cobalt-precorrin-8 methylmutase: cbiC (RSJ17_10370).
(13) Cobyrinate => Cob(II)yrinate a,c diamide. Cobyrinate + 2 L-Glutamine + 2 ATP + 2 H2O <=> Cob(II)yrinate a,c diamide + 2 L-Glutamate + 2 ADP + 2 Orthophosphate (R05815, EC 6.3.5.11). Catalysed by cobyrinic acid a,c-diamide synthase: RSJ17_10365.

## Cobalamin biosynthesis, cobyrinate a,c-diamide => cobalamin (module M00122, complete in this genome)
(1) Cob(II)yrinate a,c diamide => Adenosyl cobyrinate a,c diamide. 2 ATP + 2 Cob(II)yrinate a,c diamide + [Reduced NADPH---hemoprotein reductase] <=> 2 Triphosphate + 2 Adenosyl cobyrinate a,c diamide + [Oxidized NADPH---hemoprotein reductase] (R12184, EC 2.5.1.17). Catalysed by cob(I)alamin adenosyltransferase: RSJ17_04730; cob(I)alamin adenosyltransferase: RSJ17_06345, RSJ17_07855.
(2) Adenosyl cobyrinate a,c diamide => Adenosyl cobyrinate hexaamide. Adenosyl cobyrinate a,c diamide + 4 L-Glutamine + 4 ATP + 4 H2O <=> Adenosyl cobyrinate hexaamide + 4 L-Glutamate + 4 Orthophosphate + 4 ADP (R05225, EC 6.3.5.10). Catalysed by adenosylcobyric acid synthase: RSJ17_10330.
(3) Adenosyl cobyrinate hexaamide => Adenosyl cobinamide. ATP + Adenosyl cobyrinate hexaamide + (R)-1-Aminopropan-2-ol <=> ADP + Orthophosphate + Adenosyl cobinamide (R07302, EC 6.3.1.10). Catalysed by adenosylcobinamide-phosphate synthase: RSJ17_10335.
(4) Adenosyl cobinamide => Adenosyl cobinamide phosphate. Adenosyl cobinamide + ATP <=> Adenosyl cobinamide phosphate + ADP (R05221, EC 2.7.1.156). Catalysed by adenosylcobinamide kinase / adenosylcobinamide-phosphate guanylyltransferase: RSJ17_09395. Alternatively: Adenosyl cobinamide + GTP <=> Adenosyl cobinamide phosphate + GDP (R06558, EC 2.7.1.156). Catalysed by adenosylcobinamide kinase / adenosylcobinamide-phosphate guanylyltransferase: RSJ17_09395.
* Alternative to steps 3-4: Adenosyl cobyrinate hexaamide => Adenosyl cobinamide phosphate. Adenosyl cobyrinate hexaamide + D-1-Aminopropan-2-ol O-phosphate + ATP <=> Adenosyl cobinamide phosphate + ADP + Orthophosphate (R06529, EC 6.3.1.10). Catalysed by adenosylcobinamide-phosphate synthase: RSJ17_10335.
(5) Adenosyl cobinamide phosphate => Adenosine-GDP-cobinamide. Adenosyl cobinamide phosphate + GTP <=> Adenosine-GDP-cobinamide + Diphosphate (R05222, EC 2.7.7.62). Catalysed by adenosylcobinamide kinase / adenosylcobinamide-phosphate guanylyltransferase: RSJ17_09395.
(6) New starting compound: Dimethylbenzimidazole => N1-(5-Phospho-alpha-D-ribosyl)-5,6-dimethylbenzimidazole. Nicotinate D-ribonucleotide + Dimethylbenzimidazole <=> Nicotinate + N1-(5-Phospho-alpha-D-ribosyl)-5,6-dimethylbenzimidazole + H+ (R04148, EC 2.4.2.21). Catalysed by nicotinate-nucleotide--dimethylbenzimidazole phosphoribosyltransferase: RSJ17_13150.
(7) N1-(5-Phospho-alpha-D-ribosyl)-5,6-dimethylbenzimidazole => alpha-Ribazole. N1-(5-Phospho-alpha-D-ribosyl)-5,6-dimethylbenzimidazole + H2O <=> alpha-Ribazole + Orthophosphate (R04594, EC 3.1.3.73). Catalysed by alpha-ribazole phosphatase: RSJ17_09390.
(8) Adenosine-GDP-cobinamide + alpha-Ribazole => Cobamide coenzyme. Cobamide coenzyme + GMP <=> Adenosine-GDP-cobinamide + alpha-Ribazole (R05223, EC 2.7.8.26). Catalysed by adenosylcobinamide-GDP ribazoletransferase: RSJ17_09400.

## Heme biosynthesis, plants and bacteria, glutamate => heme (module M00121, partly present)
(1) L-Glutamate => L-Glutamyl-tRNA(Glu). tRNA(Glu) + L-Glutamate + ATP <=> L-Glutamyl-tRNA(Glu) + Diphosphate + AMP (R05578, EC 6.1.1.17). Catalysed by glutamyl-tRNA synthetase: RSJ17_18200.
(2) L-Glutamyl-tRNA(Glu) => (S)-4-Amino-5-oxopentanoate. L-Glutamyl-tRNA(Glu) + NADPH + H+ <=> (S)-4-Amino-5-oxopentanoate + tRNA(Glu) + NADP+ (R04109, EC 1.2.1.70). Catalysed by glutamyl-tRNA reductase: RSJ17_10215.
(3) (S)-4-Amino-5-oxopentanoate => 5-Aminolevulinate. 5-Aminolevulinate <=> (S)-4-Amino-5-oxopentanoate (R02272, EC 5.4.3.8). Catalysed by glutamate-1-semialdehyde 2,1-aminomutase: RSJ17_10210.
(4) 5-Aminolevulinate => Porphobilinogen. 2 5-Aminolevulinate <=> Porphobilinogen + 2 H2O (R00036, EC 4.2.1.24). Catalysed by porphobilinogen synthase: RSJ17_10360.
(5) Porphobilinogen => Hydroxymethylbilane. 4 Porphobilinogen + H2O <=> Hydroxymethylbilane + 4 Ammonia (R00084, EC 2.5.1.61). Catalysed by hydroxymethylbilane synthase: RSJ17_10350.
(6) Hydroxymethylbilane => Uroporphyrinogen III. Hydroxymethylbilane <=> Uroporphyrinogen III + H2O (R03165, EC 4.2.1.75). Catalysed by uroporphyrinogen III methyltransferase / synthase: RSJ17_10355.
(7) Uroporphyrinogen III => Coproporphyrinogen III. Uroporphyrinogen III <=> Coproporphyrinogen III + 4 CO2 (R03197, EC 4.1.1.37). Catalysed by uroporphyrinogen decarboxylase: RSJ17_10625, RSJ17_16950.
(8) Coproporphyrinogen III => Protoporphyrinogen IX. Reaction R03220 or R06895. No gene is listed for this step.
(9) Protoporphyrinogen IX => Protoporphyrin. Protoporphyrinogen IX + 3 Quinone <=> Protoporphyrin + 3 Hydroquinone (R09489, EC 1.3.5.3). Catalysed by menaquinone-dependent protoporphyrinogen oxidase: RSJ17_07165.
(10) Protoporphyrin => Heme. Reaction R00310. No gene is listed for this step.

## Cobalamin biosynthesis, aerobic, uroporphyrinogen III => precorrin 2 => cobyrinate a,c-diamide (module M00925, partly present)
(1) Uroporphyrinogen III => Precorrin 2. Reaction R03194 (RSJ17_10355), as in step 1 of module M00924.
(2) Precorrin 2 => Precorrin 3A. S-Adenosyl-L-methionine + Precorrin 2 <=> S-Adenosyl-L-homocysteine + Precorrin 3A + H+ (R03948, EC 2.1.1.130). Catalysed by precorrin-2/cobalt-factor-2 C20-methyltransferase: RSJ17_10390.
(3) Precorrin 3A => Precorrin 3B. Reaction R05217. No gene is listed for this step.
(4) Precorrin 3B => Precorrin 4. S-Adenosyl-L-methionine + Precorrin 3B <=> S-Adenosyl-L-homocysteine + Precorrin 4 (R05180, EC 2.1.1.131). Catalysed by precorrin-3B C17-methyltransferase / cobalt-factor III methyltransferase: RSJ17_10405.
(5) Precorrin 4 => Precorrin 5. S-Adenosyl-L-methionine + Precorrin 4 <=> S-Adenosyl-L-homocysteine + Precorrin 5 (R05181, EC 2.1.1.133). Catalysed by precorrin-4/cobalt-precorrin-4 C11-methyltransferase: RSJ17_10395.
(6) Precorrin 5 => Precorrin 6X. Reaction R05219. No gene is listed for this step.
(7) Precorrin 6X => Precorrin 6Y. Precorrin 6Y + NADP+ <=> Precorrin 6X + NADPH + H+ (R05150, EC 1.3.1.54). Catalysed by precorrin-6A/cobalt-precorrin-6A reductase: RSJ17_10410.
(8) Precorrin 6Y => Precorrin 8X. Reaction R05149. No gene is listed for this step.
(9) Precorrin 8X <=> Hydrogenobyrinate (R05177, EC 5.4.99.61). Catalysed by precorrin-8X/cobalt-precorrin-8 methylmutase: cbiC.
(10) Hydrogenobyrinate => Hydrogenobyrinate a,c diamide. Hydrogenobyrinate + 2 L-Glutamine + 2 ATP + 2 H2O <=> Hydrogenobyrinate a,c diamide + 2 Orthophosphate + 2 L-Glutamate + 2 ADP (R05224, EC 6.3.5.9). Catalysed by cobyrinic acid a,c-diamide synthase: RSJ17_10365.
(11) Hydrogenobyrinate a,c diamide => Cob(II)yrinate a,c diamide. Reaction R05227. No gene is listed for this step.

## Further reactions
* Cob(I)yrinate a,c diamide => Adenosyl cobyrinate a,c diamide. Cob(I)yrinate a,c diamide + ATP <=> Adenosyl cobyrinate a,c diamide + Triphosphate (R05220, EC 2.5.1.17). Catalysed by cob(I)alamin adenosyltransferase: RSJ17_04730; cob(I)alamin adenosyltransferase: RSJ17_06345, RSJ17_07855.
* Uroporphyrinogen I => Coproporphyrinogen I. Uroporphyrinogen I <=> Coproporphyrinogen I + 4 CO2 (R04972, EC 4.1.1.37). Catalysed by uroporphyrinogen decarboxylase: RSJ17_10625, RSJ17_16950.
* Cob(I)alamin => Cobamide coenzyme. ATP + Cob(I)alamin <=> Triphosphate + Cobamide coenzyme (R01492, EC 2.5.1.154, 2.5.1.17). Catalysed by cob(I)alamin adenosyltransferase: RSJ17_04730; ethanolamine utilization cobalamin adenosyltransferase: RSJ17_13565; cob(I)alamin adenosyltransferase: RSJ17_06345, RSJ17_07855.
* L-Threonine O-3-phosphate => D-1-Aminopropan-2-ol O-phosphate. L-Threonine O-3-phosphate <=> D-1-Aminopropan-2-ol O-phosphate + CO2 (R06530, EC 4.1.1.81). Catalysed by threonine-phosphate decarboxylase: RSJ17_10340.
* Cobinamide => Adenosyl cobinamide. ATP + Cobinamide <=> Triphosphate + Adenosyl cobinamide (R07268, EC 2.5.1.17). Catalysed by cob(I)alamin adenosyltransferase: RSJ17_04730; cob(I)alamin adenosyltransferase: RSJ17_06345, RSJ17_07855.

## Modules complete in this genome
* Cobalamin biosynthesis, cobyrinate a,c-diamide => cobalamin (M00122)
* Cobalamin biosynthesis, anaerobic, uroporphyrinogen III => sirohydrochlorin => cobyrinate a,c-diamide (M00924)
